Non-phosphorylated Entner-Doudoroff pathway in Aeoliella mucimassa Pan181

Genome GCF_007748035.1 (Planctomycetota); 6 of 11 orthologous groups present.

- Gdh, Glucose 1-dehydrogenase (COG1063; EC 1.1.1.47): Pan181_RS15250 (WP_145247813.1, 339 aa), Pan181_RS17735 (WP_145248699.1, 345 aa), Pan181_RS25230 (WP_145251678.1, 342 aa)
- Gld, Glucose 1-dehydrogenase (COG2303; EC 1.1.5.9): Pan181_RS22535 (WP_145250514.1, 525 aa)
- Gnl, Gluconolactonase (COG3386; EC 3.1.1.17): Pan181_RS24955 (WP_145251581.1, 344 aa)
- GntF, Gluconate kinase (COG1070; EC 2.7.1.12): Pan181_RS04760 (WP_145245733.1, 491 aa), Pan181_RS16285 (WP_145248190.1, 508 aa)
- Gad, Gluconate dehydratase (COG4948; EC 4.2.1.39): Pan181_RS10715 (WP_197529151.1, 492 aa), Pan181_RS13055 (WP_145247254.1, 339 aa), Pan181_RS15235 (WP_145247809.1, 438 aa), Pan181_RS18165 (WP_145248837.1, 342 aa), Pan181_RS18950 (WP_145249088.1, 394 aa)
- GckA, Glycerate 2-kinase (COG2379; EC 2.7.1.165): Pan181_RS18785 (WP_145249025.1, 455 aa)
Not found in this genome: GntK (COG3265), CutA (COG1529), CutB (COG1319), CutC (COG2080), GarK (COG1929)
